# Predicted complex H1-7-IGFBP1-PTPN3-ZNF664
Organism: Homo sapiens
Complex Portal accession: CPX-25486

Components:
IGFBP1 (Insulin-like growth factor-binding protein 1, UniProt P08833)
PTPN3 (Tyrosine-protein phosphatase non-receptor type 3, UniProt P26045)
H1-7 (Testis-specific H1 histone, UniProt Q75WM6)
ZNF664 (Zinc finger protein 664, UniProt Q8N3J9)

hu.MAP: huMAP3_06025.1
Evidence: machine learning method evidence used in automatic assertion (ECO:0008004)